Pyridoxal 5'-phosphate salvage in Debaryomyces fabryi

Class: Cofactor metabolism. Proteins placed by automatic annotation (unreviewed entries).

Other members. Genes: AC631_01351 (A0A0V1Q321)
